Tetrahydrofolate interconversion in Intrasporangium calvum DSM 43043

Class: One-carbon metabolism. Proteins placed by automatic annotation (unreviewed entries).

Member: glycine hydroxymethyltransferase (EC 2.1.2.1). Genes: glyA (Intca_2443, E6S6G1), glyA (Intca_3592, E6S6P8)
  (6R)-5,10-methylene-5,6,7,8-tetrahydrofolate + glycine + H2O = (6S)-5,6,7,8-tetrahydrofolate + L-serine [RHEA:15481]
Member: methylenetetrahydrofolate reductase (NADH) (EC 1.5.1.54); methylenetetrahydrofolate reductase [NAD(P)H] (EC 1.5.1.20). Genes: Intca_1959 (E6SBW1)
  (6S)-5-methyl-5,6,7,8-tetrahydrofolate + NAD(+) = (6R)-5,10-methylene-5,6,7,8-tetrahydrofolate + NADH + H(+) [RHEA:19821]
Member: formate--tetrahydrofolate ligase (EC 6.3.4.3). Genes: fhs (Intca_2160, E6SDL7)
  (6S)-5,6,7,8-tetrahydrofolate + formate + ATP = (6R)-10-formyltetrahydrofolate + ADP + phosphate [RHEA:20221]
Member: methylenetetrahydrofolate dehydrogenase (NADP(+)) (EC 1.5.1.5); methenyltetrahydrofolate cyclohydrolase (EC 3.5.4.9). Genes: folD (Intca_1111, E6SE19)
  (6R)-5,10-methylene-5,6,7,8-tetrahydrofolate + NADP(+) = (6R)-5,10-methenyltetrahydrofolate + NADPH [RHEA:22812]
  (6R)-5,10-methenyltetrahydrofolate + H2O = (6R)-10-formyltetrahydrofolate + H(+) [RHEA:23700]
